Organism: Oryza sativa Indica Group
Source: PlantRegMap
Method: promoter scan with the factor's binding motif, no further support

Genes with the motif in their promoter (700):
BGIOSGA000022, BGIOSGA000188, BGIOSGA000222, BGIOSGA000273, BGIOSGA000283, BGIOSGA000379, BGIOSGA000503, BGIOSGA000685, BGIOSGA000691, BGIOSGA000861, BGIOSGA000866, BGIOSGA000924, BGIOSGA000993, BGIOSGA001029, BGIOSGA001041, BGIOSGA001043, BGIOSGA001150, BGIOSGA001230, BGIOSGA001252, BGIOSGA001390, BGIOSGA001392, BGIOSGA001398, BGIOSGA001476, BGIOSGA001494, BGIOSGA001650,
BGIOSGA001653, BGIOSGA001682, BGIOSGA001898, BGIOSGA002010, BGIOSGA002095, BGIOSGA002106, BGIOSGA002127, BGIOSGA002157, BGIOSGA002196, BGIOSGA002242, BGIOSGA002245, BGIOSGA002350, BGIOSGA002375, BGIOSGA002462, BGIOSGA002467, BGIOSGA002544, BGIOSGA002552, BGIOSGA002614, BGIOSGA002741, BGIOSGA002778, BGIOSGA002799, BGIOSGA002812, BGIOSGA002814, BGIOSGA002861, BGIOSGA002919,
BGIOSGA002936, BGIOSGA002971, BGIOSGA003026, BGIOSGA003033, BGIOSGA003034, BGIOSGA003346, BGIOSGA003381, BGIOSGA003516, BGIOSGA003632, BGIOSGA003717, BGIOSGA003762, BGIOSGA003798, BGIOSGA003837, BGIOSGA003871, BGIOSGA003873, BGIOSGA003883, BGIOSGA003898, BGIOSGA003944, BGIOSGA003983, BGIOSGA004146, BGIOSGA004260, BGIOSGA004290, BGIOSGA004293, BGIOSGA004333, BGIOSGA004420,
BGIOSGA004464, BGIOSGA004516, BGIOSGA004546, BGIOSGA004559, BGIOSGA004742, BGIOSGA004860, BGIOSGA004933, BGIOSGA005145, BGIOSGA005157, BGIOSGA005173, BGIOSGA005185, BGIOSGA005289, BGIOSGA005309, BGIOSGA005324, BGIOSGA005572, BGIOSGA005603, BGIOSGA005608, BGIOSGA005691, BGIOSGA005699, BGIOSGA005718, BGIOSGA005744, BGIOSGA005749, BGIOSGA005772, BGIOSGA005863, BGIOSGA005934,
BGIOSGA005960, BGIOSGA005966, BGIOSGA006083, BGIOSGA006094, BGIOSGA006106, BGIOSGA006222, BGIOSGA006280, BGIOSGA006313, BGIOSGA006344, BGIOSGA006398, BGIOSGA006519, BGIOSGA006527, BGIOSGA006602, BGIOSGA006646, BGIOSGA006734, BGIOSGA006738, BGIOSGA006746, BGIOSGA006790, BGIOSGA006831, BGIOSGA006868, BGIOSGA006922, BGIOSGA006924, BGIOSGA006940, BGIOSGA006987, BGIOSGA007070,
BGIOSGA007110, BGIOSGA007160, BGIOSGA007191, BGIOSGA007244, BGIOSGA007246, BGIOSGA007386, BGIOSGA007415, BGIOSGA007447, BGIOSGA007548, BGIOSGA007649, BGIOSGA007681, BGIOSGA007689, BGIOSGA007751, BGIOSGA007789, BGIOSGA007808, BGIOSGA007843, BGIOSGA007886, BGIOSGA007977, BGIOSGA008012, BGIOSGA008020, BGIOSGA008028, BGIOSGA008094, BGIOSGA008136, BGIOSGA008154, BGIOSGA008211,
BGIOSGA008213, BGIOSGA008242, BGIOSGA008273, BGIOSGA008292, BGIOSGA008332, BGIOSGA008352, BGIOSGA008373, BGIOSGA008394, BGIOSGA008434, BGIOSGA008455, BGIOSGA008478, BGIOSGA008512, BGIOSGA008540, BGIOSGA008570, BGIOSGA008759, BGIOSGA008782, BGIOSGA008883, BGIOSGA009086, BGIOSGA009129, BGIOSGA009221, BGIOSGA009381, BGIOSGA009416, BGIOSGA009468, BGIOSGA009544, BGIOSGA009564,
BGIOSGA009774, BGIOSGA009854, BGIOSGA009878, BGIOSGA009966, BGIOSGA009967, BGIOSGA009986, BGIOSGA009993, BGIOSGA010059, BGIOSGA010110, BGIOSGA010147, BGIOSGA010176, BGIOSGA010202, BGIOSGA010256, BGIOSGA010268, BGIOSGA010317, BGIOSGA010392, BGIOSGA010445, BGIOSGA010528, BGIOSGA010584, BGIOSGA010654, BGIOSGA010687, BGIOSGA010698, BGIOSGA010702, BGIOSGA010708, BGIOSGA010723,
BGIOSGA010816, BGIOSGA010855, BGIOSGA010912, BGIOSGA010980, BGIOSGA010985, BGIOSGA011040, BGIOSGA011167, BGIOSGA011183, BGIOSGA011228, BGIOSGA011258, BGIOSGA011267, BGIOSGA011277, BGIOSGA011284, BGIOSGA011288, BGIOSGA011311, BGIOSGA011315, BGIOSGA011347, BGIOSGA011348, BGIOSGA011396, BGIOSGA011434, BGIOSGA011467, BGIOSGA011471, BGIOSGA011622, BGIOSGA011740, BGIOSGA011755,
BGIOSGA011800, BGIOSGA011887, BGIOSGA011910, BGIOSGA011950, BGIOSGA012017, BGIOSGA012020, BGIOSGA012150, BGIOSGA012161, BGIOSGA012291, BGIOSGA012348, BGIOSGA012445, BGIOSGA012448, BGIOSGA012524, BGIOSGA012603, BGIOSGA012609, BGIOSGA012613, BGIOSGA012705, BGIOSGA012720, BGIOSGA012722, BGIOSGA012837, BGIOSGA012925, BGIOSGA013177, BGIOSGA013286, BGIOSGA013299, BGIOSGA013320,
BGIOSGA013378, BGIOSGA013395, BGIOSGA013400, BGIOSGA013521, BGIOSGA013550, BGIOSGA013639, BGIOSGA013701, BGIOSGA013818, BGIOSGA013836, BGIOSGA013878, BGIOSGA013969, BGIOSGA014015, BGIOSGA014122, BGIOSGA014133, BGIOSGA014173, BGIOSGA014249, BGIOSGA014331, BGIOSGA014409, BGIOSGA014514, BGIOSGA014658, BGIOSGA014673, BGIOSGA014714, BGIOSGA014858, BGIOSGA014865, BGIOSGA014982,
BGIOSGA015181, BGIOSGA015289, BGIOSGA015367, BGIOSGA015368, BGIOSGA015423, BGIOSGA015455, BGIOSGA015462, BGIOSGA015465, BGIOSGA015573, BGIOSGA015664, BGIOSGA015688, BGIOSGA015918, BGIOSGA016152, BGIOSGA016198, BGIOSGA016210, BGIOSGA016224, BGIOSGA016313, BGIOSGA016410, BGIOSGA016625, BGIOSGA016664, BGIOSGA016740, BGIOSGA016770, BGIOSGA016902, BGIOSGA016910, BGIOSGA017086,
BGIOSGA017166, BGIOSGA017167, BGIOSGA017296, BGIOSGA017334, BGIOSGA017360, BGIOSGA017367, BGIOSGA017544, BGIOSGA017564, BGIOSGA017645, BGIOSGA017663, BGIOSGA017707, BGIOSGA017748, BGIOSGA017805, BGIOSGA017884, BGIOSGA017924, BGIOSGA017930, BGIOSGA017979, BGIOSGA018008, BGIOSGA018125, BGIOSGA018244, BGIOSGA018245, BGIOSGA018259, BGIOSGA018363, BGIOSGA018528, BGIOSGA018601,
BGIOSGA018634, BGIOSGA018759, BGIOSGA018775, BGIOSGA018869, BGIOSGA018870, BGIOSGA018953, BGIOSGA018992, BGIOSGA019131, BGIOSGA019382, BGIOSGA019488, BGIOSGA019506, BGIOSGA019549, BGIOSGA019570, BGIOSGA019626, BGIOSGA019686, BGIOSGA019738, BGIOSGA019757, BGIOSGA019861, BGIOSGA019897, BGIOSGA019909, BGIOSGA020001, BGIOSGA020302, BGIOSGA020547, BGIOSGA020619, BGIOSGA020735,
BGIOSGA020736, BGIOSGA020828, BGIOSGA020841, BGIOSGA020975, BGIOSGA020982, BGIOSGA021038, BGIOSGA021260, BGIOSGA021382, BGIOSGA021480, BGIOSGA021521, BGIOSGA021525, BGIOSGA021683, BGIOSGA021737, BGIOSGA021787, BGIOSGA021890, BGIOSGA021891, BGIOSGA021934, BGIOSGA021937, BGIOSGA021954, BGIOSGA021955, BGIOSGA022011, BGIOSGA022045, BGIOSGA022084, BGIOSGA022091, BGIOSGA022190,
BGIOSGA022243, BGIOSGA022294, BGIOSGA022417, BGIOSGA022473, BGIOSGA022474, BGIOSGA022497, BGIOSGA022514, BGIOSGA022550, BGIOSGA022575, BGIOSGA022622, BGIOSGA022698, BGIOSGA022701, BGIOSGA022707, BGIOSGA022732, BGIOSGA022742, BGIOSGA022852, BGIOSGA022943, BGIOSGA022956, BGIOSGA023184, BGIOSGA023236, BGIOSGA023286, BGIOSGA023314, BGIOSGA023593, BGIOSGA023618, BGIOSGA023629,
BGIOSGA023711, BGIOSGA023920, BGIOSGA023928, BGIOSGA023940, BGIOSGA024036, BGIOSGA024180, BGIOSGA024234, BGIOSGA024253, BGIOSGA024258, BGIOSGA024316, BGIOSGA024333, BGIOSGA024396, BGIOSGA024558, BGIOSGA024571, BGIOSGA024603, BGIOSGA024613, BGIOSGA024616, BGIOSGA024674, BGIOSGA024694, BGIOSGA024696, BGIOSGA024722, BGIOSGA024726, BGIOSGA024851, BGIOSGA024916, BGIOSGA024966,
BGIOSGA025017, BGIOSGA025064, BGIOSGA025184, BGIOSGA025219, BGIOSGA025302, BGIOSGA025411, BGIOSGA025553, BGIOSGA025572, BGIOSGA025676, BGIOSGA025823, BGIOSGA025831, BGIOSGA025842, BGIOSGA025876, BGIOSGA025961, BGIOSGA026046, BGIOSGA026066, BGIOSGA026097, BGIOSGA026318, BGIOSGA026385, BGIOSGA026673, BGIOSGA026675, BGIOSGA026689, BGIOSGA026755, BGIOSGA026806, BGIOSGA027113,
BGIOSGA027134, BGIOSGA027224, BGIOSGA027226, BGIOSGA027361, BGIOSGA027396, BGIOSGA027398, BGIOSGA027399, BGIOSGA027459, BGIOSGA027650, BGIOSGA027753, BGIOSGA027772, BGIOSGA027830, BGIOSGA027846, BGIOSGA027866, BGIOSGA027879, BGIOSGA027911, BGIOSGA027933, BGIOSGA027940, BGIOSGA028031, BGIOSGA028252, BGIOSGA028351, BGIOSGA028359, BGIOSGA028375, BGIOSGA028376, BGIOSGA028377,
BGIOSGA028415, BGIOSGA028417, BGIOSGA028456, BGIOSGA028645, BGIOSGA028798, BGIOSGA028845, BGIOSGA028850, BGIOSGA028879, BGIOSGA028968, BGIOSGA028979, BGIOSGA029015, BGIOSGA029105, BGIOSGA029106, BGIOSGA029118, BGIOSGA029134, BGIOSGA029216, BGIOSGA029218, BGIOSGA029295, BGIOSGA029317, BGIOSGA029368, BGIOSGA029410, BGIOSGA029500, BGIOSGA029748, BGIOSGA029792, BGIOSGA029804,
BGIOSGA029889, BGIOSGA029952, BGIOSGA029979, BGIOSGA030068, BGIOSGA030085, BGIOSGA030110, BGIOSGA030149, BGIOSGA030226, BGIOSGA030274, BGIOSGA030276, BGIOSGA030287, BGIOSGA030318, BGIOSGA030426, BGIOSGA030462, BGIOSGA030541, BGIOSGA030543, BGIOSGA030775, BGIOSGA030892, BGIOSGA030898, BGIOSGA031016, BGIOSGA031138, BGIOSGA031251, BGIOSGA031265, BGIOSGA031268, BGIOSGA031269,
BGIOSGA031270, BGIOSGA031283, BGIOSGA031306, BGIOSGA031329, BGIOSGA031391, BGIOSGA031413, BGIOSGA031433, BGIOSGA031543, BGIOSGA031552, BGIOSGA031556, BGIOSGA031621, BGIOSGA031702, BGIOSGA031721, BGIOSGA031781, BGIOSGA031799, BGIOSGA031808, BGIOSGA031829, BGIOSGA032180, BGIOSGA032195, BGIOSGA032210, BGIOSGA032299, BGIOSGA032318, BGIOSGA032399, BGIOSGA032474, BGIOSGA032545,
BGIOSGA032641, BGIOSGA032710, BGIOSGA032720, BGIOSGA032742, BGIOSGA032813, BGIOSGA032825, BGIOSGA032832, BGIOSGA032835, BGIOSGA032862, BGIOSGA032884, BGIOSGA032885, BGIOSGA032934, BGIOSGA032935, BGIOSGA032961, BGIOSGA032970, BGIOSGA033002, BGIOSGA033071, BGIOSGA033238, BGIOSGA033239, BGIOSGA033289, BGIOSGA033290, BGIOSGA033558, BGIOSGA033730, BGIOSGA033739, BGIOSGA033752,
BGIOSGA033828, BGIOSGA033832, BGIOSGA034038, BGIOSGA034074, BGIOSGA034087, BGIOSGA034088, BGIOSGA034292, BGIOSGA034416, BGIOSGA034476, BGIOSGA034586, BGIOSGA034668, BGIOSGA034689, BGIOSGA034803, BGIOSGA034823, BGIOSGA034830, BGIOSGA034926, BGIOSGA035064, BGIOSGA035103, BGIOSGA035134, BGIOSGA035135, BGIOSGA035183, BGIOSGA035250, BGIOSGA035291, BGIOSGA035307, BGIOSGA035407,
BGIOSGA035426, BGIOSGA035503, BGIOSGA035536, BGIOSGA035552, BGIOSGA035630, BGIOSGA035658, BGIOSGA035727, BGIOSGA035730, BGIOSGA035751, BGIOSGA035838, BGIOSGA035887, BGIOSGA035904, BGIOSGA035911, BGIOSGA035927, BGIOSGA035973, BGIOSGA036057, BGIOSGA036108, BGIOSGA036109, BGIOSGA036135, BGIOSGA036472, BGIOSGA036492, BGIOSGA036498, BGIOSGA036504, BGIOSGA036509, BGIOSGA036519,
BGIOSGA036523, BGIOSGA036524, BGIOSGA036797, BGIOSGA036873, BGIOSGA037009, BGIOSGA037049, BGIOSGA037075, BGIOSGA037191, BGIOSGA037212, BGIOSGA037216, BGIOSGA037226, BGIOSGA037272, BGIOSGA037293, BGIOSGA037365, BGIOSGA037437, BGIOSGA037525, BGIOSGA037688, BGIOSGA037762, BGIOSGA037838, BGIOSGA037914, BGIOSGA037942, BGIOSGA038050, BGIOSGA038157, BGIOSGA038183, BGIOSGA038293,
BGIOSGA038431, BGIOSGA038452, BGIOSGA038488, BGIOSGA038514, BGIOSGA038517, BGIOSGA038568, BGIOSGA038581, BGIOSGA038703, BGIOSGA038749, BGIOSGA038752, BGIOSGA038756, BGIOSGA038763, BGIOSGA038886, BGIOSGA038890, BGIOSGA038923, BGIOSGA038994, BGIOSGA039015, BGIOSGA039037, BGIOSGA039044, BGIOSGA039063, BGIOSGA039067, BGIOSGA039088, BGIOSGA039179, BGIOSGA039232, BGIOSGA039242,
BGIOSGA039304, BGIOSGA039403, BGIOSGA039468, BGIOSGA039479, BGIOSGA039500, BGIOSGA039531, BGIOSGA039617, BGIOSGA039618, BGIOSGA039786, BGIOSGA039817, BGIOSGA039818, BGIOSGA039837, BGIOSGA039889, BGIOSGA039984, BGIOSGA040044, BGIOSGA040145, BGIOSGA040349, BGIOSGA040357, BGIOSGA040422, BGIOSGA040424, BGIOSGA040574, BGIOSGA040600, BGIOSGA040632, BGIOSGA040660, BGIOSGA040733

Regulon: BGIOSGA009068 targets
